L-leucine biosynthesis in Ramlibacter tataouinensis TTB310

Class: Amino-acid biosynthesis. Proteins placed by automatic annotation (unreviewed entries).

Sub-pathway: L-leucine from 3-methyl-2-oxobutanoate
Step 1 of 4: 2-isopropylmalate synthase (EC 2.3.3.13). Genes: leuA1 (Rta_22910, F5Y0I3), leuA (Rta_22920, F5Y0I4)
  3-methyl-2-oxobutanoate + acetyl-CoA + H2O = (2S)-2-isopropylmalate + CoA + H(+) [RHEA:21524]
Step 2 of 4: 3-isopropylmalate dehydratase (EC 4.2.1.33). Genes: leuD (Rta_21650, F5XZ91), leuC (Rta_21660, F5XZ92), leuD (Rta_15475, F5Y4Y3), leuC (Rta_15480, F5Y4Y4), leuC (Rta_28150, F5Y5N4), leuD (Rta_28160, F5Y5N5)
  (2R,3S)-3-isopropylmalate = (2S)-2-isopropylmalate [RHEA:32287]
Step 3 of 4: 3-isopropylmalate dehydrogenase (EC 1.1.1.85). Genes: leuB (Rta_28170, F5Y5N6)
  (2R,3S)-3-isopropylmalate + NAD(+) = 4-methyl-2-oxopentanoate + CO2 + NADH [RHEA:32271]
Step 4 of 4: branched-chain-amino-acid transaminase (EC 2.6.1.42). Genes: bcat (Rta_01870, F5Y3X3)
  L-valine + 2-oxoglutarate = 3-methyl-2-oxobutanoate + L-glutamate [RHEA:24813]
  L-leucine + 2-oxoglutarate = 4-methyl-2-oxopentanoate + L-glutamate [RHEA:18321]
  L-isoleucine + 2-oxoglutarate = (S)-3-methyl-2-oxopentanoate + L-glutamate [RHEA:24801]
